L-serine biosynthesis in Robinsoniella peoriensis

Class: Amino-acid biosynthesis. Proteins placed by automatic annotation (unreviewed entries).

Sub-pathway: L-serine from 3-phospho-D-glycerate
Step 1 of 3: phosphoglycerate dehydrogenase (EC 1.1.1.95); 2-oxoglutarate reductase (EC 1.1.1.399). Genes: slcC (DSM106044_03861, A0A4U8Q5G4)
  (2R)-3-phosphoglycerate + NAD(+) = 3-phosphooxypyruvate + NADH + H(+) [RHEA:12641]
  (R)-2-hydroxyglutarate + NAD(+) = 2-oxoglutarate + NADH + H(+) [RHEA:49612]
Step 2 of 3: phosphoserine transaminase (EC 2.6.1.52). Genes: serC (DSM106044_03860, A0A4U8Q3B7)
  O-phospho-L-serine + 2-oxoglutarate = 3-phosphooxypyruvate + L-glutamate [RHEA:14329]
  4-(phosphooxy)-L-threonine + 2-oxoglutarate = (R)-3-hydroxy-2-oxo-4-phosphooxybutanoate + L-glutamate [RHEA:16573]
